A KEGG organism pathway
Organism: Corynebacterium pseudopelargi (Prokaryotes > Bacteria > Actinomycetota > Corynebacterium)
Projected from a reference pathway through KEGG orthologs, so not all of it need apply to this organism.

Reactions
  L-Methionine => S-Adenosyl-L-methionine. Orthophosphate + Diphosphate + S-Adenosyl-L-methionine <=> ATP + L-Methionine + H2O (R00177, EC 2.5.1.6). Catalysed by S-adenosylmethionine synthetase: metK (CPPEL_05380).
  cis-beta-D-Glucosyl-2-hydroxycinnamate => cis-2-Hydroxycinnamate. cis-beta-D-Glucosyl-2-hydroxycinnamate + H2O <=> cis-2-Hydroxycinnamate + D-Glucose (R04998, EC 3.2.1.21). Catalysed by beta-glucosidase: bglA (CPPEL_02260).

This pathway is Biosynthesis of various plant secondary metabolites - Corynebacterium pseudopelargi.
KEGG pathway cpso00999
Class: Metabolism > Biosynthesis of other secondary metabolites
